A KEGG organism pathway
Organism: Acidithiobacillus ferrianus (Prokaryotes > Bacteria > other Pseudomonadota > Acidithiobacillus)
Genes are placed on KEGG's reference pathway by orthology. The organism may not use every step.
Only part of this genome's gene assignments is listed here.

## Reaction sequence 1 (genes listed for only part of it)
1) L-Glutamate => L-Glutamyl-tRNA(Glu). tRNA(Glu) + L-Glutamate + ATP <=> L-Glutamyl-tRNA(Glu) + Diphosphate + AMP (R05578, EC 6.1.1.17). Catalysed by glutamyl-tRNA synthetase: gltX (GL267_002125).
2) L-Glutamyl-tRNA(Glu) => (S)-4-Amino-5-oxopentanoate. L-Glutamyl-tRNA(Glu) + NADPH + H+ <=> (S)-4-Amino-5-oxopentanoate + tRNA(Glu) + NADP+ (R04109, EC 1.2.1.70). Catalysed by glutamyl-tRNA reductase: hemA (GL267_001490).
3) (S)-4-Amino-5-oxopentanoate => 5-Aminolevulinate. 5-Aminolevulinate <=> (S)-4-Amino-5-oxopentanoate (R02272, EC 5.4.3.8). Catalysed by glutamate-1-semialdehyde 2,1-aminomutase: hemL (GL267_015405).
4) 5-Aminolevulinate => Porphobilinogen. 2 5-Aminolevulinate <=> Porphobilinogen + 2 H2O (R00036, EC 4.2.1.24). Catalysed by porphobilinogen synthase: hemB (GL267_015155).
5) Porphobilinogen => Hydroxymethylbilane. 4 Porphobilinogen + H2O <=> Hydroxymethylbilane + 4 Ammonia (R00084, EC 2.5.1.61). Catalysed by hydroxymethylbilane synthase: hemC (GL267_015145).
6) Hydroxymethylbilane => Uroporphyrinogen III. Reaction R03165.
7) Uroporphyrinogen III => Coproporphyrinogen III. Uroporphyrinogen III <=> Coproporphyrinogen III + 4 CO2 (R03197, EC 4.1.1.37). Catalysed by uroporphyrinogen decarboxylase: hemE (GL267_005275).
8) Coproporphyrinogen III => Protoporphyrinogen IX. Coproporphyrinogen III + Oxygen <=> Protoporphyrinogen IX + 2 CO2 + 2 H2O (R03220, EC 1.3.3.3). Catalysed by coproporphyrinogen III oxidase: hemF (GL267_009970). Alternatively: Coproporphyrinogen III + 2 S-Adenosyl-L-methionine <=> Protoporphyrinogen IX + 2 CO2 + 2 L-Methionine + 2 5'-Deoxyadenosine (R06895, EC 1.3.98.3). Catalysed by oxygen-independent coproporphyrinogen III oxidase: hemN (GL267_014280).
9) Protoporphyrinogen IX => Protoporphyrin. Protoporphyrinogen IX + 3 Oxygen <=> Protoporphyrin + 3 Hydrogen peroxide (R03222, EC 1.3.3.4). Catalysed by protoporphyrinogen/coproporphyrinogen III oxidase: hemG (GL267_009590).
10) Protoporphyrin => Heme. Protoporphyrin + Fe2+ <=> Heme + 2 H+ (R00310, EC 4.98.1.1). Catalysed by protoporphyrin/coproporphyrin ferrochelatase: hemH (GL267_013995).

## Reaction sequence 2 (genes listed for only part of it)
1) L-Glutamyl-tRNA(Glu) => (S)-4-Amino-5-oxopentanoate. Reaction R04109 (hemA), as in step 2 of reaction sequence 1.
2) (S)-4-Amino-5-oxopentanoate => 5-Aminolevulinate. Reaction R02272 (hemL), as in step 3 of reaction sequence 1.
3) 5-Aminolevulinate => Porphobilinogen. Reaction R00036 (hemB), as in step 4 of reaction sequence 1.
4) Porphobilinogen => Hydroxymethylbilane. Reaction R00084 (hemC), as in step 5 of reaction sequence 1.
5) Hydroxymethylbilane => Uroporphyrinogen III. Reaction R03165.
6) Uroporphyrinogen III => Coproporphyrinogen III. Reaction R03197 (hemE), as in step 7 of reaction sequence 1.
7) Coproporphyrinogen III => Coproporphyrin III. Coproporphyrinogen III + 3 Oxygen <=> Coproporphyrin III + 3 Hydrogen peroxide (R04178, EC 1.3.3.15). Catalysed by protoporphyrinogen/coproporphyrinogen III oxidase: hemG.
8) Coproporphyrin III => Fe-coproporphyrin III. Fe-coproporphyrin III + 2 H+ <=> Coproporphyrin III + Fe2+ (R11329, EC 4.99.1.9). Catalysed by protoporphyrin/coproporphyrin ferrochelatase: hemH.
9) Fe-coproporphyrin III => Heme. Reaction R11522.

## Further reactions
Uroporphyrinogen III => Precorrin 2. 2 S-Adenosyl-L-methionine + Uroporphyrinogen III <=> 2 S-Adenosyl-L-homocysteine + Precorrin 2 (R03194, EC 2.1.1.107). Catalysed by uroporphyrin-III C-methyltransferase: cobA (GL267_007145), cobA (GL267_015590).
Uroporphyrinogen I => Coproporphyrinogen I. Uroporphyrinogen I <=> Coproporphyrinogen I + 4 CO2 (R04972, EC 4.1.1.37). Catalysed by uroporphyrinogen decarboxylase: hemE.

Name of this pathway: Porphyrin metabolism - Acidithiobacillus ferrianus
KEGG pathway afh00860
Class: Metabolism > Metabolism of cofactors and vitamins

Porphyrins are a group of chemical compounds with the backbone ring structure consisting of four linked pyrrole units. Metal complexes of porphyrins, as well as those of corrinoids with the one-carbon shorter ring structure, play important biological roles. They include iron-containing heme, magnesium-containing chlorophyll, nickel-containing coenzyme F430 and cobalt-containing cobamide (such as vitamin B12 coenzyme) as shown in this map.

## Modules complete in this genome
Heme biosynthesis, plants and bacteria, glutamate => heme (M00121)
